Organism: Thermomonas haemolytica. Proteins placed by automatic annotation (unreviewed entries).

Sub-pathway: L-leucine from 3-methyl-2-oxobutanoate
Step 4 of 4: branched-chain-amino-acid transaminase (EC 2.6.1.42). Genes: EDC34_10541 (A0A4R3N595)
  L-isoleucine + 2-oxoglutarate = (S)-3-methyl-2-oxopentanoate + L-glutamate [RHEA:24801]
  L-valine + 2-oxoglutarate = 3-methyl-2-oxobutanoate + L-glutamate [RHEA:24813]
  L-leucine + 2-oxoglutarate = 4-methyl-2-oxopentanoate + L-glutamate [RHEA:18321]

Pathway: L-leucine biosynthesis (amino-acid biosynthesis) in Thermomonas haemolytica.
